Organism: Setaria italica
Source: MapMan bin assignment (PLAZA 5.0)

Genes assigned to this bin (1):
- Seita.5G114800

MapMan bin: Protein translocation > endoplasmic reticulum > GET post-translational insertion system > GET4-GET5 scaffold subcomplex > GET3-recruitment component GET4
Identifier: 23.3.2.3.1
Parent bin: Protein translocation > endoplasmic reticulum > GET post-translational insertion system > GET4-GET5 scaffold subcomplex
